LPS lipid A biosynthesis in Candidatus Jidaibacter acanthamoebae

Class: Bacterial outer membrane biogenesis. Proteins placed by automatic annotation (unreviewed entries).

Member: glucosamine-1-phosphate N-acetyltransferase (EC 2.3.1.157); UDP-N-acetylglucosamine diphosphorylase (EC 2.7.7.23). Genes: glmU_2 (NF27_DT00920, A0A0C1QMP8)
  alpha-D-glucosamine 1-phosphate + acetyl-CoA = N-acetyl-alpha-D-glucosamine 1-phosphate + CoA + H(+) [RHEA:13725]
  N-acetyl-alpha-D-glucosamine 1-phosphate + UTP + H(+) = UDP-N-acetyl-alpha-D-glucosamine + diphosphate [RHEA:13509]
Member: UDP-3-O-(3-hydroxymyristoyl)glucosamine N-acyltransferase (EC 2.3.1.191). Genes: lpxD_2 (NF27_DT00510, A0A0C1MT45)
  a UDP-3-O-[(3R)-3-hydroxyacyl]-alpha-D-glucosamine + a (3R)-hydroxyacyl-[ACP] = a UDP-2-N,3-O-bis[(3R)-3-hydroxyacyl]-alpha-D-glucosamine + holo-[ACP] + H(+) [RHEA:53836]
Member: lipid-A-disaccharide synthase (EC 2.4.1.182). Genes: lpxB_2 (NF27_CG01700, A0A0C1R136)
  a lipid X + a UDP-2-N,3-O-bis[(3R)-3-hydroxyacyl]-alpha-D-glucosamine = a lipid A disaccharide + UDP + H(+) [RHEA:67828]
